# Amino sugar and nucleotide sugar metabolism - Phyllopteryx taeniolatus (common seadragon)
KEGG pathway ptao00520
Organism: Phyllopteryx taeniolatus (common seadragon) (Eukaryotes > Animals > Fishes > other Teleostei)
Derived from the reference map by orthology, which does not show that the pathway is active here.
Class: Metabolism > Glycan biosynthesis and metabolism

UDP-GlcNAc biosynthesis, eukaryotes, Fru-6P => UDP-GlcNAc (module M00892, complete in this genome):
1) D-Fructose 6-phosphate => D-Glucosamine 6-phosphate. L-Glutamine + D-Fructose 6-phosphate <=> L-Glutamate + D-Glucosamine 6-phosphate (R00768, EC 2.6.1.16). Catalysed by glutamine---fructose-6-phosphate transaminase (isomerizing): 133475519, gfpt2 (133484361).
2) D-Glucosamine 6-phosphate => N-Acetyl-D-glucosamine 6-phosphate. Acetyl-CoA + D-Glucosamine 6-phosphate <=> CoA + N-Acetyl-D-glucosamine 6-phosphate (R02058, EC 2.3.1.4). Catalysed by glucosamine-phosphate N-acetyltransferase: gnpnat1 (133474271).
3) N-Acetyl-D-glucosamine 6-phosphate <=> N-Acetyl-alpha-D-glucosamine 1-phosphate (R08193, EC 5.4.2.3). Catalysed by phosphoacetylglucosamine mutase: pgm3 (133467931).
4) N-Acetyl-alpha-D-glucosamine 1-phosphate => UDP-N-acetyl-alpha-D-glucosamine. UTP + N-Acetyl-alpha-D-glucosamine 1-phosphate <=> Diphosphate + UDP-N-acetyl-alpha-D-glucosamine (R00416, EC 2.7.7.23). Catalysed by UDP-N-acetylglucosamine/UDP-N-acetylgalactosamine diphosphorylase: uap1 (133480374).

UDP-Glc biosynthesis, Glc => UDP-Glc (module M00549, complete in this genome):
1) alpha-D-Glucose => alpha-D-Glucose 6-phosphate. ATP + alpha-D-Glucose <=> ADP + alpha-D-Glucose 6-phosphate (R01786, EC 2.7.1.1, 2.7.1.2). Catalysed by hexokinase: 133467726, 133474336, hk2 (133474696), 133476611; glucokinase: gck (133475114).
2) alpha-D-Glucose 6-phosphate <=> D-Glucose 1-phosphate. D-Glucose 1-phosphate <=> alpha-D-Glucose 6-phosphate (R00959, EC 5.4.2.2). Catalysed by phosphoglucomutase: pgm1 (133480536), 133488433; phosphoglucomutase / phosphopentomutase: pgm2 (133477027).
3) D-Glucose 1-phosphate <=> UDP-glucose. UTP + D-Glucose 1-phosphate <=> Diphosphate + UDP-glucose (R00289, EC 2.7.7.9). Catalysed by UTP--glucose-1-phosphate uridylyltransferase: 133476594, ugp2b (133486231).

GDP-Man biosynthesis, Man => GDP-Man (module M01015, complete in this genome):
1) D-Mannose => D-Mannose 6-phosphate. ATP + D-Mannose <=> ADP + D-Mannose 6-phosphate (R01326, EC 2.7.1.1). Catalysed by hexokinase: 133467726, 133474336, hk2, 133476611.
2) D-Mannose 6-phosphate <=> D-Mannose 1-phosphate (R01818, EC 5.4.2.8). Catalysed by phosphomannomutase: pmm1 (133466084), pmm2 (133477403).
3) D-Mannose 1-phosphate <=> GDP-mannose. GTP + D-Mannose 1-phosphate <=> Diphosphate + GDP-mannose (R00885, EC 2.7.7.13). Catalysed by mannose-1-phosphate guanylyltransferase: gmppb (133484141), gmppaa (133486904).

GDP-L-Fuc biosynthesis, L-Fuc => GDP-L-Fuc (module M01001, complete in this genome):
1) L-Fucose => L-Fucose 1-phosphate. ATP + L-Fucose <=> ADP + L-Fucose 1-phosphate (R03161, EC 2.7.1.52). Catalysed by fucokinase: 133478715.
2) L-Fucose 1-phosphate <=> GDP-L-fucose. GTP + L-Fucose 1-phosphate <=> Diphosphate + GDP-L-fucose (R01951, EC 2.7.7.30). Catalysed by fucose-1-phosphate guanylyltransferase: fpgt (133481145).

UDP-Xyl/L-Ara biosynthesis, UDP-Glc => UDP-Xyl => UDP-L-Ala (module M00997, partly present):
1) UDP-glucose => UDP-glucuronate. UDP-glucose + H2O + 2 NAD+ <=> UDP-glucuronate + 2 NADH + 2 H+ (R00286, EC 1.1.1.22). Catalysed by UDPglucose 6-dehydrogenase: ugdh (133477010).
2) UDP-glucuronate => UDP-D-xylose. UDP-glucuronate <=> UDP-D-xylose + CO2 (R01384, EC 4.1.1.35). Catalysed by UDP-glucuronate decarboxylase: uxs1 (133486579).
3) UDP-D-xylose <=> UDP-L-arabinose. Reaction R01473. No gene is listed for this step.

Further reactions:
- N-Acetyl-alpha-D-galactosamine 1-phosphate <=> UDP-N-acetyl-D-galactosamine. UTP + N-Acetyl-alpha-D-galactosamine 1-phosphate <=> Diphosphate + UDP-N-acetyl-D-galactosamine (R10183, EC 2.7.7.83). Catalysed by UDP-N-acetylglucosamine/UDP-N-acetylgalactosamine diphosphorylase: uap1.
- N-Acetyl-D-glucosamine => N-Acetyl-D-glucosamine 6-phosphate. ATP + N-Acetyl-D-glucosamine <=> ADP + N-Acetyl-D-glucosamine 6-phosphate (R01201, EC 2.7.1.59). Catalysed by N-acetylglucosamine kinase: nagk (133472621).
- D-Fructose 6-phosphate <=> D-Mannose 6-phosphate. D-Mannose 6-phosphate <=> D-Fructose 6-phosphate (R00772, EC 5.3.1.8). Catalysed by mannose-6-phosphate isomerase: mpi (133477942).
- alpha-D-Galactose 1-phosphate <=> UDP-alpha-D-galactose. UDP-glucose + alpha-D-Galactose 1-phosphate <=> D-Glucose 1-phosphate + UDP-alpha-D-galactose (R00955, EC 2.7.7.12). Catalysed by UDPglucose--hexose-1-phosphate uridylyltransferase: galt (133489963).
- UDP-glucose <=> UDP-alpha-D-galactose (R00291, EC 5.1.3.2). Catalysed by UDP-glucose 4-epimerase: gale (133488041).
- D-Glucuronate => D-Glucuronate 1-phosphate. ATP + D-Glucuronate <=> ADP + D-Glucuronate 1-phosphate (R01476, EC 2.7.1.43). Catalysed by glucuronokinase: gkup (133482425).
- D-Glucosamine 6-phosphate => D-Fructose 6-phosphate. D-Glucosamine 6-phosphate + H2O <=> D-Fructose 6-phosphate + Ammonia (R00765, EC 3.5.99.6). Catalysed by glucosamine-6-phosphate deaminase: gnpda1 (133484304), 133487677.
- UDP-N-acetyl-alpha-D-glucosamine => Chitin. UDP-N-acetyl-alpha-D-glucosamine + Chitin <=> UDP + Chitin (R02335, EC 2.4.1.16). Catalysed by chitin synthase: chs1 (133474357).
- Chitin => N-Acetyl-D-glucosamine. Chitin + H2O <=> N-Acetyl-D-glucosamine + Chitin (R01206, EC 3.2.1.14). Catalysed by chitinase: 133477958, 133478052, chia.1 (133483377), 133484054.
- N-Acetyl-D-glucosamine <=> N-Acetyl-D-mannosamine (R01207, EC 5.1.3.8). Catalysed by N-acylglucosamine 2-epimerase: renbp (133486850).
- N-Acetyl-D-mannosamine => N-Acetyl-D-mannosamine 6-phosphate. ATP + N-Acetyl-D-mannosamine <=> ADP + N-Acetyl-D-mannosamine 6-phosphate (R02705, EC 2.7.1.60). Catalysed by bifunctional UDP-N-acetylglucosamine 2-epimerase / N-acetylmannosamine kinase: gne (133476242).
- N-Acetyl-D-glucosamine 6-phosphate => D-Glucosamine 6-phosphate. N-Acetyl-D-glucosamine 6-phosphate + H2O <=> D-Glucosamine 6-phosphate + Acetate (R02059, EC 3.5.1.25). Catalysed by N-acetylglucosamine-6-phosphate deacetylase: amdhd2 (133465469).
- D-Glucosamine => D-Glucosamine 6-phosphate. ATP + D-Glucosamine <=> ADP + D-Glucosamine 6-phosphate (R01961, EC 2.7.1.1). Catalysed by hexokinase: 133467726, 133474336, hk2, 133476611.
- Chitin => Chitobiose. Chitin + H2O <=> Chitobiose + Chitin (R02334, EC 3.2.1.14). Catalysed by chitinase: 133477958, 133478052, chia.1, 133484054.
- Chitobiose => N-Acetyl-D-glucosamine. Chitobiose + H2O <=> 2 N-Acetyl-D-glucosamine (R00022, EC 3.2.1.52). Catalysed by hexosaminidase: hexb (133490277).
- alpha-D-Glucose 6-phosphate <=> beta-D-Fructose 6-phosphate (R02740, EC 5.3.1.9). Catalysed by glucose-6-phosphate isomerase: gpib (133474143), gpia (133478722).
- alpha-D-Glucose 6-phosphate <=> D-Fructose 6-phosphate (R13199, EC 5.3.1.9). Catalysed by glucose-6-phosphate isomerase: gpib, gpia.
- D-Fructose => D-Fructose 6-phosphate. ATP + D-Fructose <=> ADP + D-Fructose 6-phosphate (R00760, EC 2.7.1.1). Catalysed by hexokinase: 133467726, 133474336, hk2, 133476611.
- N-Acetyl-D-galactosamine => N-Acetyl-alpha-D-galactosamine 1-phosphate. N-Acetyl-D-galactosamine + ATP <=> N-Acetyl-alpha-D-galactosamine 1-phosphate + ADP (R08967, EC 2.7.1.157). Catalysed by N-acetylgalactosamine kinase: galk2 (133478571).

Modules complete in this genome:
- UDP-Glc biosynthesis, Glc => UDP-Glc (M00549)
- UDP-GlcNAc biosynthesis, eukaryotes, Fru-6P => UDP-GlcNAc (M00892)
- UDP-GlcNAc biosynthesis, GlcNAc => UDP-GlcNAc (M01003)
- GDP-Man biosynthesis, Man => GDP-Man (M01015)
- GDP-L-Fuc biosynthesis, L-Fuc => GDP-L-Fuc (M01001)
- GDP-Man biosynthesis, Fru-6P => GDP-Man (M01000)
